Organism: Candidatus Termititenax persephonae. Proteins placed by automatic annotation (unreviewed entries).

Sub-pathway: FAD from FMN
Step 1 of 1: FAD synthase (EC 2.7.7.2); riboflavin kinase (EC 2.7.1.26). Genes: ribF (NO2_0008, A0A388TE69)
  FMN + ATP + H(+) = FAD + diphosphate [RHEA:17237]
  riboflavin + ATP = FMN + ADP + H(+) [RHEA:14357]

Pathway: FAD biosynthesis (cofactor biosynthesis) in Candidatus Termititenax persephonae.
